Selenocysteinyl-tRNA(Sec) biosynthesis in Platysternon megacephalum

Class: Aminoacyl-tRNA biosynthesis. Proteins placed by automatic annotation (unreviewed entries).

Sub-pathway: selenocysteinyl-tRNA(Sec) from L-seryl-tRNA(Sec) (archaeal/eukaryal route)
Step 2 of 2: O-phospho-L-seryl-tRNA(Sec):L-selenocysteinyl-tRNA synthase (EC 2.9.1.2). Genes: DR999_PMT01576 (A0A4D9F2Q8)
  O-phospho-L-seryl-tRNA(Sec) + selenophosphate + H2O = L-selenocysteinyl-tRNA(Sec) + 2 phosphate [RHEA:25041]
